Longevity regulating pathway - multiple species - Bombus huntii (Hunt bumble bee)
KEGG pathway bhun04213
Organism: Bombus huntii (Hunt bumble bee) (Eukaryotes > Animals > Insects > Hymenoptera)
Derived from the reference map by orthology, which does not show that the pathway is active here.
Class: Organismal Systems > Aging

Interactions and regulation (reference wiring, genes placed by orthology):
Key: -> activation, -| inhibition, => induced expression, =| repressed expression, --- binding, -+- dissociation, ..> indirect effect, -/- lost interaction, ... state change.
InR-2/126866091 [INSR] -> chico
chico -> Pi3K92E/Pi3K21B
Pi3K92E/Pi3K21B -> Phosphatidylinositol-3,4,5-trisphosphate
Phosphatidylinositol-3,4,5-trisphosphate -> Akt
Akt -> Adcy2 group (Adcy2, Ac3, Adcy8, Ac13E, 126874601 [ADCY5])
Akt -| foxo (phosphorylation)
Akt -> Tor/raptor/PRAS40 (phosphorylation)
Akt -> AMPKalpha/alc (indirect effect)
Adcy2 group -> 3',5'-Cyclic AMP
3',5'-Cyclic AMP -> Pka-C1/126869197 [PKA]
Pka-C1/126869197 [PKA] -| foxo (phosphorylation)
foxo => Sod2; Cat; Atg5
AMPKalpha/alc -| Tor/raptor/PRAS40
Tor/raptor/PRAS40 -> 126865144 [RPS6KB]/126869453 [RPS6KB] (phosphorylation)
Ras85D -> Pi3K92E/Pi3K21B
Akt -> Tor/raptor (phosphorylation)
foxo => Sod2/Sod1/126873957 [SOD1]; Hsc70-4 group (Hsc70-4, 126867307 [HSPA1_6_8], 126868714 [CRYAB], 126868717 [CRYAB], 126868718 [CRYAB], 126868719 [CRYAB], 126869045 [CRYAB], 126869312 [CRYAB])
Tor/raptor -> 126865144 [RPS6KB]/126869453 [RPS6KB] (phosphorylation)
Tor/raptor -| Thor
Thor => Sod2/Sod1/126873957 [SOD1]; Hsc70-4 group
Sirt1 -> foxo
AMPKalpha/alc -| Tor/raptor
HDAC1 -| Sirt1 (indirect effect)
InR-2/126866091 [INSR] -> Pi3K92E
chico -> Pi3K92E
Pi3K92E -> Phosphatidylinositol-3,4,5-trisphosphate
126865144 [RPS6KB]/126869453 [RPS6KB] -| 126866100 [FOXA2]
126866100 [FOXA2] => Sod2; Cat
Ras85D -> ACXD
ACXD -> 3',5'-Cyclic AMP

Genes:
126866091: insulin-like peptide receptor [K04527; EC 2.7.10.1]
InR-2 (126868181): insulin-like peptide receptor isoform X1 [K04527; EC 2.7.10.1]
chico (126872507): insulin receptor substrate 1-B isoform X1 [K16172]
Ras85D (126868265): ras-like protein 1 [K07827]
Pi3K92E (126863954): phosphatidylinositol 4,5-bisphosphate 3-kinase catalytic subunit delta isoform [K00922; EC 2.7.1.153]
Pi3K21B (126869253): uncharacterized protein LOC126869253 isoform X1 [K02649]
Akt (126863483): RAC serine/threonine-protein kinase [K04456; EC 2.7.11.1]
Adcy2 (126865903): adenylate cyclase type 2 isoform X1 [K08042; EC 4.6.1.1]
Ac3 (126863776): adenylate cyclase type 3 [K08043; EC 4.6.1.1]
126874601: adenylate cyclase type 6 isoform X1 [K08045; EC 4.6.1.1]
Adcy8 (126867127): adenylyl cyclase 78C-like isoform X1 [K08048; EC 4.6.1.1]
Ac13E (126863594): adenylate cyclase type 9 isoform X1 [K08049; EC 4.6.1.1]
Pka-C1 (126868940): cAMP-dependent protein kinase catalytic subunit 1 [K04345; EC 2.7.11.11]
126869197: cAMP-dependent protein kinase catalytic subunit 1-like [K04345; EC 2.7.11.11]
foxo (126866547): forkhead box protein O [K09408]
Sod2 (126863828): superoxide dismutase [Mn], mitochondrial [K04564; EC 1.15.1.1]
Cat (126877300): catalase isoform X1 [K03781; EC 1.11.1.6]
Atg5 (126865254): autophagy protein 5 [K08339]
AMPKalpha (126873137): 5'-AMP-activated protein kinase catalytic subunit alpha-2 [K07198; EC 2.7.11.31]
alc (126867529): 5'-AMP-activated protein kinase subunit beta-1 [K07199]
Tor (126863589): serine/threonine-protein kinase mTOR [K07203; EC 2.7.11.1]
raptor (126864000): regulatory-associated protein of mTOR isoform X1 [K07204]
PRAS40 (126875072): uncharacterized protein LOC126875072 [K16184]
126865144: ribosomal protein S6 kinase beta-1-like [K04688; EC 2.7.11.1]
126869453: ribosomal protein S6 kinase beta-1-like [K04688; EC 2.7.11.1]
Sirt1 (126867653): NAD-dependent protein deacetylase sirtuin-1 isoform X1 [K11411; EC 2.3.1.286]
Sod1 (126873752): superoxide dismutase [Cu-Zn] [K04565; EC 1.15.1.1]
126873957: uncharacterized protein LOC126873957 [K04565; EC 1.15.1.1]
Thor (126874399): eukaryotic translation initiation factor 4E-binding protein [K18644]
Hsc70-4 (126865731): heat shock 70 kDa protein cognate 4 [K03283]
126867307: heat shock 70 kDa protein cognate 4-like isoform X1 [K03283]
126868714: protein lethal(2)essential for life-like [K09542]
126868717: protein lethal(2)essential for life-like [K09542]
126868718: protein lethal(2)essential for life-like [K09542]
126868719: protein lethal(2)essential for life-like [K09542]
126869045: protein lethal(2)essential for life-like [K09542]
126869312: protein lethal(2)essential for life-like [K09542]
HDAC1 (126866196): histone deacetylase HDAC1 isoform X1 [K06067; EC 3.5.1.98]
126866100: silk gland factor 1 [K08035]
ACXD (126867578): adenylate cyclase type 2 isoform X1 [K01768; EC 4.6.1.1]
126868979: caseinolytic peptidase B protein homolog [K03695]
